Organism: Aspergillus cristatus. Proteins placed by automatic annotation (unreviewed entries).

Member: purine-nucleoside phosphorylase (EC 2.4.2.1). Genes: SI65_03533 (A0A1E3BHP3)
  a purine D-ribonucleoside + phosphate = a purine nucleobase + alpha-D-ribose 1-phosphate [RHEA:19805]

Pathway: purine nucleoside salvage (purine metabolism) in Aspergillus cristatus.
